# Arginine biosynthesis - Guptibacillus hwajinpoensis
KEGG pathway phj00220
Organism: Guptibacillus hwajinpoensis (Prokaryotes > Bacteria > Bacilli > Guptibacillus)
Projected from a reference pathway through KEGG orthologs, so not all of it need apply to this organism.
Class: Metabolism > Amino acid metabolism

Ornithine biosynthesis, glutamate => ornithine (module M00028, complete in this genome):
Step 1: L-Glutamate => N-Acetyl-L-glutamate. Acetyl-CoA + L-Glutamate <=> CoA + N-Acetyl-L-glutamate (R00259, EC 2.3.1.1). Catalysed by amino-acid N-acetyltransferase: LC071_10475.
Step 2: N-Acetyl-L-glutamate => N-Acetyl-L-glutamate 5-phosphate. ATP + N-Acetyl-L-glutamate <=> ADP + N-Acetyl-L-glutamate 5-phosphate (R02649, EC 2.7.2.8). Catalysed by acetylglutamate kinase: argB (LC071_00665).
Step 3: N-Acetyl-L-glutamate 5-phosphate => N-Acetyl-L-glutamate 5-semialdehyde. N-Acetyl-L-glutamate 5-semialdehyde + Orthophosphate + NADP+ <=> N-Acetyl-L-glutamate 5-phosphate + NADPH + H+ (R03443, EC 1.2.1.38). Catalysed by N-acetyl-gamma-glutamyl-phosphate reductase: argC (LC071_00655).
Step 4: N-Acetyl-L-glutamate 5-semialdehyde => N-Acetylornithine. N-Acetylornithine + 2-Oxoglutarate <=> N-Acetyl-L-glutamate 5-semialdehyde + L-Glutamate (R02283, EC 2.6.1.11). Catalysed by acetylornithine/N-succinyldiaminopimelate aminotransferase: LC071_00670.
Step 5: N-Acetylornithine => L-Ornithine. N-Acetylornithine + H2O <=> Acetate + L-Ornithine (R00669, EC 3.5.1.16). Catalysed by acetylornithine deacetylase: LC071_00205.

Arginine biosynthesis, glutamate => acetylcitrulline => arginine (module M00845, partly present):
Step 1: L-Glutamate => N-Acetyl-L-glutamate. Reaction R00259. No gene is listed for this step.
Step 2: N-Acetyl-L-glutamate => N-Acetyl-L-glutamate 5-phosphate. Reaction R02649 (argB), as in step 2 of module M00028.
Step 3: N-Acetyl-L-glutamate 5-phosphate => N-Acetyl-L-glutamate 5-semialdehyde. Reaction R03443 (argC), as in step 3 of module M00028.
Step 4: N-Acetyl-L-glutamate 5-semialdehyde => N-Acetylornithine. Reaction R02283 (LC071_00670), as in step 4 of module M00028.
Step 5: N-Acetylornithine + Carbamoyl phosphate => N-Acetyl-L-citrulline. Reaction R07245. No gene is listed for this step.
Step 6: N-Acetyl-L-citrulline => L-Citrulline. N-Acetyl-L-citrulline + H2O <=> Acetate + L-Citrulline (R09107, EC 3.5.1.16). Catalysed by acetylornithine deacetylase: LC071_00205.
Step 7: L-Citrulline + L-Aspartate => N-(L-Arginino)succinate. Reaction R01954. No gene is listed for this step.
Step 8: N-(L-Arginino)succinate => L-Arginine + Fumarate. N-(L-Arginino)succinate <=> Fumarate + L-Arginine (R01086, EC 4.3.2.1). Catalysed by argininosuccinate lyase: argH (LC071_00700), argH (LC071_06775).

Ornithine-ammonia cycle (module M00978, partly present):
Step 1: Ammonia => L-Glutamine. ATP + L-Glutamate + Ammonia <=> ADP + Orthophosphate + L-Glutamine (R00253, EC 6.3.1.2). Catalysed by glutamine synthetase: glnA (LC071_17335), glnA (LC071_22330).
Step 2: L-Glutamine => Carbamoyl phosphate. 2 ATP + L-Glutamine + HCO3- + H2O <=> 2 ADP + Orthophosphate + L-Glutamate + Carbamoyl phosphate (R00575, EC 6.3.5.5). Catalysed by carbamoyl-phosphate synthase large subunit: carB (LC071_00685), LC071_09610; carbamoyl-phosphate synthase small subunit: LC071_00675, LC071_21660.
Step 3: Carbamoyl phosphate => L-Citrulline. Carbamoyl phosphate + L-Ornithine <=> Orthophosphate + L-Citrulline (R01398, EC 2.1.3.3). Catalysed by ornithine carbamoyltransferase: argF (LC071_00690).
Step 4: L-Citrulline => N-(L-Arginino)succinate. Reaction R01954. No gene is listed for this step.
Step 5: N-(L-Arginino)succinate => L-Arginine. Reaction R01086 (argH), as in step 8 of module M00845.
Step 6: L-Arginine => CO2 + Ammonia. Reaction R13308. No gene is listed for this step.

Further reactions:
L-Arginine => L-Ornithine + Urea. L-Arginine + H2O <=> L-Ornithine + Urea (R00551, EC 3.5.3.1). Catalysed by arginase: rocF (LC071_12845).
L-Glutamate <=> Ammonia. L-Glutamate + NAD+ + H2O <=> 2-Oxoglutarate + Ammonia + NADH + H+ (R00243, EC 1.4.1.2). Catalysed by glutamate dehydrogenase: LC071_02715, LC071_13780.
L-Glutamate <=> Ammonia. L-Glutamate + NADP+ + H2O <=> 2-Oxoglutarate + Ammonia + NADPH + H+ (R00248, EC 1.4.1.4). Catalysed by glutamate dehydrogenase (NADP+): LC071_17505.
L-Arginine <=> L-Citrulline. 2 L-Arginine + 3 Reduced flavodoxin + 4 Oxygen <=> 2 L-Citrulline + 2 Nitric oxide + 3 Oxidized flavodoxin + 4 H2O (R11711, EC 1.14.14.47). Catalysed by nitric-oxide synthase, bacterial: LC071_00940.
L-Glutamine => Ammonia. L-Glutamine + H2O <=> L-Glutamate + Ammonia (R00256, EC 3.5.1.2, 6.3.5.5). Catalysed by glutaminase: glsA (LC071_21265); carbamoyl-phosphate synthase large subunit: carB, LC071_09610; carbamoyl-phosphate synthase small subunit: LC071_00675, LC071_21660; phosphoribosylformylglycinamidine synthase subunit PurQ / glutaminase: purQ (LC071_13530).
Urea => Ammonia + HCO3-. Urea + 2 H2O <=> HCO3- + 2 Ammonia (R13420, EC 3.5.1.5). Catalysed by urease subunit alpha: ureC (LC071_13460); urease subunit beta: LC071_13455; urease subunit gamma: LC071_13450.
2-Oxoglutarate => L-Glutamate. L-Aspartate + 2-Oxoglutarate <=> Oxaloacetate + L-Glutamate (R00355, EC 2.6.1.1). Catalysed by aspartate aminotransferase: LC071_02375.

Compounds on the reference map, across all species:
CO2; Ammonia; L-Glutamate; 2-Oxoglutarate; L-Aspartate; L-Arginine; L-Glutamine; L-Ornithine; Urea; Fumarate; Carbamoyl phosphate; L-Citrulline; N-Acetylornithine; N-Acetyl-L-glutamate; Urea-1-carboxylate; N-Acetyl-L-glutamate 5-semialdehyde; N-(L-Arginino)succinate; N-Acetyl-L-glutamate 5-phosphate; N-Acetyl-L-citrulline; LysW-L-glutamate; LysW-L-glutamyl 5-phosphate; LysW-L-glutamate 5-semialdehyde; LysW-L-ornithine

Modules complete in this genome:
Ornithine biosynthesis, glutamate => ornithine (M00028)

Related pathways:
Citrate cycle (TCA cycle); Pyrimidine metabolism; Alanine, aspartate and glutamate metabolism; Arginine and proline metabolism; D-Amino acid metabolism; Nitrogen metabolism
